EMBL GEMs Mariniblastus fucicola FC18: Exchange and demand reactions
Organism: Mariniblastus fucicola FC18
124 reactions.

Boundary reactions, extracellular space, both ways: D-Glucose; H2O; Meso-2,6-Diaminoheptanedioate; H+; 2-Phosphoglycolate; L-Alanine; Chloride; L-Arabinose; Acetaldehyde; Choline; Phosphate; Adenosine; Ammonium; L-Malate; D-Alanine; L-Glutamine; L-Threonine; Maltotriose; D Arabinose; Fe3+; L-Lysine; Ornithine; L-Aspartate; Potassium; L-Proline; R R 2 3 Butanediol; Benzoate; Calcium; Cellulose (n=4 repeating units); Choline sulfate; Chorismate; Citrate; Magnesium; Mn2+; Co2+; Zinc; CO2; Cu2+; O2; L-Glutamate; Cytidine; Diacetyl; Deoxyadenosine; Deoxycytidine; Dimethyl sulfide; Dimethyl sulfoxide; Deoxyuridine; Celluose (n=500 repeating units, beta-1,4 glc); D-Galacturonate; Ethanolamine; Fe2+; D-Fructose; L-Fucose; D-Glucose 1-phosphate; Alpha-D-Galactose 1-phosphate; D-Galactose; Galactomannan(n=4 repeat units mannose, alpha-1,4 man); Galactomannan (n=600 repeat units mannose, alpha-1,4 man); Galactomannan(n=6 repeat units mannose, alpha-1,4 man); Reduced glutathione; D-Gluconate; Glucomannan (n=4 repeat units, glc beta-1,4 man); Glucomannan (n=600 repeat units, glc beta-1,4 man); Glucomannan (n=6 repeat units, glc beta-1,4 man); D Gluconate; D-Glucuronate; Beta-1,3/1,4-glucan (Barley, n=1500, Glc beta1->3,4 Glc); Beta-1,3/1,4-glucan (Barley, n=6, Glc beta1->3,4 Glc); Beta-1,3/1,4-glucan (Barley, n=4, Glc beta1->3,4 Glc); Glycerol 3-phosphate; D-Glyceraldehyde; Glycine betaine; Glycolate; Glycerol; 4-Amino-4-deoxy-L-arabinose modified core oligosaccharide lipid A (G. metallireducens, variant 1); 4-Amino-4-deoxy-L-arabinose modified core oligosaccharide lipid A (G. metallireducens, variant 2); Oxidized glutathione; Hydrogen peroxide; Hydrogen sulfide; Protoheme; Hexanesulfonate; 4-Hydroxyphenylacetate; Taurine; Indole; Myo-Inositol; KDO(2)-lipid IV(A); L-alanine-D-glutamate; L-alanine-L-glutamate; KDO(2)-lipid (A); L-Lactate; Molybdate; Undecaprenyl-diphospho-N-acetylmuramoyl-(N-acetylglucosamine)-L-ala-D-glu-meso-2,6-diaminopimeloyl-D-ala-D-ala; Undecaprenyl diphosphate; Nicotinamide; Nitrate; Nitric oxide; Uridine; Undecaprenyl diphosphate galactose-rhamnose-mannose-abequose-acetyl; Phenylacetic acid; Phthiocerol dimycocerosate A (Mtb); Propionate (n-C3:0); Putrescine; Pyridoxine; Sulfate; Raffinose; Spermidine; Urea; L-Rhamnose; Salmochelin-S4-Fe-III; Salmochelin-S4; D-Sorbitol; Sulfur; Thymidine; Undecaprenyl phosphate; Xylan (12 backbone units, 3 glcur side chain); Xylan (4 backbone units, 1 glcur side chain); Xylan (8 backbone units, 2 glcur side chain); D-Xylose.
Boundary reactions, cytosol, leaves the system: P-Cresol; 4-Hydroxy-benzyl alcohol; 5'-deoxyribose; Bis-molybdopterin guanine dinucleotide; Lipoate (protein bound); Siroheme.